Organism: Lentithecium fluviatile CBS 122367. Proteins placed by automatic annotation (unreviewed entries).

Member: glycogen(starch) synthase (EC 2.4.1.11). Genes: K458DRAFT_365334 (A0A6G1J3N0)
  [(1->4)-alpha-D-glucosyl](n) + UDP-alpha-D-glucose = [(1->4)-alpha-D-glucosyl](n+1) + UDP + H(+) [RHEA:18549]
Other members. Genes: K458DRAFT_153566 (A0A6G1JEG1), K458DRAFT_325064 (A0A6G1JM21)

Pathway: glycogen biosynthesis (glycan biosynthesis) in Lentithecium fluviatile CBS 122367.
